# Protein homeostasis > ubiquitin-proteasome system > ubiquitin-fold protein conjugation > Cullin-based ubiquitylation complexes > CUL3-BTB E3 ubiquitin ligase complexes > BTB/POZ substrate adaptor activities

Organism: Solanum tuberosum
Source: MapMan bin assignment (PLAZA 5.0)

Protein homeostasis > ubiquitin-proteasome system > ubiquitin-fold protein conjugation > Cullin-based ubiquitylation complexes > CUL3-BTB E3 ubiquitin ligase complexes > BTB/POZ substrate adaptor activities > substate adaptor (NPH3) (2):
- LOC102595778 (root phototropism protein 3-like)
- LOC102603903 (root phototropism protein 3)

Protein homeostasis > ubiquitin-proteasome system > ubiquitin-fold protein conjugation > Cullin-based ubiquitylation complexes > CUL3-BTB E3 ubiquitin ligase complexes > BTB/POZ substrate adaptor activities > substrate adaptor (DOT3) (2):
PGSC0003DMG400001232, LOC102585851

Protein homeostasis > ubiquitin-proteasome system > ubiquitin-fold protein conjugation > Cullin-based ubiquitylation complexes > CUL3-BTB E3 ubiquitin ligase complexes > BTB/POZ substrate adaptor activities > substrate adaptor (SETH6) (1):
PGSC0003DMG400011359

Protein homeostasis > ubiquitin-proteasome system > ubiquitin-fold protein conjugation > Cullin-based ubiquitylation complexes > CUL3-BTB E3 ubiquitin ligase complexes > BTB/POZ substrate adaptor activities > substate adaptor (LRB) (7):
LOC102582161, LOC102595373, LOC102595805, LOC102602019, LOC102602997, PGSC0003DMG400012310, PGSC0003DMG400035317

Protein homeostasis > ubiquitin-proteasome system > ubiquitin-fold protein conjugation > Cullin-based ubiquitylation complexes > CUL3-BTB E3 ubiquitin ligase complexes > BTB/POZ substrate adaptor activities > substate adaptor (FBL) (1):
PGSC0003DMG402008399

Protein homeostasis > ubiquitin-proteasome system > ubiquitin-fold protein conjugation > Cullin-based ubiquitylation complexes > CUL3-BTB E3 ubiquitin ligase complexes > BTB/POZ substrate adaptor activities > substate adaptor (BT) (6):
LOC102600907, PGSC0003DMG400021422, LOC102602068, LOC102583194, LOC102583750, LOC102582857

Protein homeostasis > ubiquitin-proteasome system > ubiquitin-fold protein conjugation > Cullin-based ubiquitylation complexes > CUL3-BTB E3 ubiquitin ligase complexes > BTB/POZ substrate adaptor activities > substate adaptor (BPH1) (1):
LOC102585563

Protein homeostasis > ubiquitin-proteasome system > ubiquitin-fold protein conjugation > Cullin-based ubiquitylation complexes > CUL3-BTB E3 ubiquitin ligase complexes > BTB/POZ substrate adaptor activities > substrate adaptor (BPM) (5):
LOC102588086, LOC102595349, LOC102599562, LOC102601643, LOC102602768

Protein homeostasis > ubiquitin-proteasome system > ubiquitin-fold protein conjugation > Cullin-based ubiquitylation complexes > CUL3-BTB E3 ubiquitin ligase complexes > BTB/POZ substrate adaptor activities > substrate adaptor (AHT) (4):
PGSC0003DMG400027977 PGSC0003DMG400047169 LOC102600340 LOC102594789

Protein homeostasis > ubiquitin-proteasome system > ubiquitin-fold protein conjugation > Cullin-based ubiquitylation complexes > CUL3-BTB E3 ubiquitin ligase complexes > BTB/POZ substrate adaptor activities > substrate adaptor (NPY) (5):
- LOC102583100 (BTB/POZ domain-containing protein NPY2-like)
- LOC102587555 (BTB/POZ domain-containing protein NPY4-like)
- LOC102588886 (BTB/POZ domain-containing protein NPY2)
- LOC102589934 (BTB/POZ domain-containing protein NPY3)
- LOC102604689 (BTB/POZ domain-containing protein NPY1)

Protein homeostasis > ubiquitin-proteasome system > ubiquitin-fold protein conjugation > Cullin-based ubiquitylation complexes > CUL3-BTB E3 ubiquitin ligase complexes > BTB/POZ substrate adaptor activities > substrate adaptor (NCL/NCH) (1):
LOC102590740

Identifier: 19.2.2.8.2.2
Parent bin: Protein homeostasis > ubiquitin-proteasome system > ubiquitin-fold protein conjugation > Cullin-based ubiquitylation complexes > CUL3-BTB E3 ubiquitin ligase complexes
Child terms with annotated genes: Protein homeostasis > ubiquitin-proteasome system > ubiquitin-fold protein conjugation > Cullin-based ubiquitylation complexes > CUL3-BTB E3 ubiquitin ligase complexes > BTB/POZ substrate adaptor activities > substate adaptor (NPH3) (2); Protein homeostasis > ubiquitin-proteasome system > ubiquitin-fold protein conjugation > Cullin-based ubiquitylation complexes > CUL3-BTB E3 ubiquitin ligase complexes > BTB/POZ substrate adaptor activities > substrate adaptor (DOT3) (2); Protein homeostasis > ubiquitin-proteasome system > ubiquitin-fold protein conjugation > Cullin-based ubiquitylation complexes > CUL3-BTB E3 ubiquitin ligase complexes > BTB/POZ substrate adaptor activities > substrate adaptor (SETH6) (1); Protein homeostasis > ubiquitin-proteasome system > ubiquitin-fold protein conjugation > Cullin-based ubiquitylation complexes > CUL3-BTB E3 ubiquitin ligase complexes > BTB/POZ substrate adaptor activities > substate adaptor (LRB) (7); Protein homeostasis > ubiquitin-proteasome system > ubiquitin-fold protein conjugation > Cullin-based ubiquitylation complexes > CUL3-BTB E3 ubiquitin ligase complexes > BTB/POZ substrate adaptor activities > substate adaptor (FBL) (1); Protein homeostasis > ubiquitin-proteasome system > ubiquitin-fold protein conjugation > Cullin-based ubiquitylation complexes > CUL3-BTB E3 ubiquitin ligase complexes > BTB/POZ substrate adaptor activities > substate adaptor (BT) (6); Protein homeostasis > ubiquitin-proteasome system > ubiquitin-fold protein conjugation > Cullin-based ubiquitylation complexes > CUL3-BTB E3 ubiquitin ligase complexes > BTB/POZ substrate adaptor activities > substate adaptor (BPH1) (1); Protein homeostasis > ubiquitin-proteasome system > ubiquitin-fold protein conjugation > Cullin-based ubiquitylation complexes > CUL3-BTB E3 ubiquitin ligase complexes > BTB/POZ substrate adaptor activities > substrate adaptor (BPM) (5); Protein homeostasis > ubiquitin-proteasome system > ubiquitin-fold protein conjugation > Cullin-based ubiquitylation complexes > CUL3-BTB E3 ubiquitin ligase complexes > BTB/POZ substrate adaptor activities > substrate adaptor (AHT) (4); Protein homeostasis > ubiquitin-proteasome system > ubiquitin-fold protein conjugation > Cullin-based ubiquitylation complexes > CUL3-BTB E3 ubiquitin ligase complexes > BTB/POZ substrate adaptor activities > substrate adaptor (NPY) (5); Protein homeostasis > ubiquitin-proteasome system > ubiquitin-fold protein conjugation > Cullin-based ubiquitylation complexes > CUL3-BTB E3 ubiquitin ligase complexes > BTB/POZ substrate adaptor activities > substrate adaptor (NCL/NCH) (1)
